Reactions with no subsystem in Elusimicrobium minutum Pei191
Subsystem of AGORA2 Elusimicrobium minutum Pei191, a genome-scale metabolic model of Elusimicrobium minutum Pei191, version 2.01. It holds 8 reactions and 1 gene.

reaction | equation | compartment | EC | gene rule | PMID
ATP synthase (four protons for one ATP), periplasmatic | ADP [cytosol] + 4 H+ [periplasm] + phosphate [cytosol] => ATP [cytosol] + H2O [cytosol] + 3 H+ [cytosol] | several | - | - | -
NADH dehydrogenase (ubiquinone-8 & 3.5 protons), periplasmatic | 4.5 H+ [cytosol] + NADH [cytosol] + Ubiquinone-8 [cytosol] => 3.5 H+ [periplasm] + NAD+ [cytosol] + Ubiquinol-8 [cytosol] | several | - | - | -
NADH dehydrogenase (menaquinone-8 & 2 protons), periplasmatic | 3 H+ [cytosol] + Menaquinone 8 [cytosol] + NADH [cytosol] => 2 H+ [periplasm] + Menaquinol 8 [cytosol] + NAD+ [cytosol] | several | - | - | -
NADH dehydrogenase (demethylmenaquinone-8 & 2.8 protons), periplasmatic | 2-Demethylmenaquinone 8 [cytosol] + 3.8 H+ [cytosol] + NADH [cytosol] => 2-Demethylmenaquinol 8 [cytosol] + 2.8 H+ [periplasm] + NAD+ [cytosol] | several | - | - | -
NADPH Quinone Reductase (Ubiquinone-8) | H+ + NADPH + Ubiquinone-8 => NADP+ + Ubiquinol-8 | cytosol | 1.6.5.10 | unknown genes and EMIN_RS05745 and unknown gene | -
NADPH Quinone Reductase (Menaquinone-8) | H+ + Menaquinone 8 + NADPH => Menaquinol 8 + NADP+ | cytosol | 1.6.5.10 | EMIN_RS05745 and unknown genes | -
NADPH Quinone Reductase (2-Demethylmenaquinone-8) | 2-Demethylmenaquinone 8 + H+ + NADPH => 2-Demethylmenaquinol 8 + NADP+ | cytosol | 1.6.5.10 | unknown genes and EMIN_RS05745 and unknown genes | -
bio1 | 0.0079397 10-Formyltetrahydrofolate + 0.0079397 2-Demethylmenaquinone 8 + 0.0079397 5-Methyltetrahydrofolate + 0.0079397 acyl carrier protein + 0.0018061 Peptidoglycan polymer (n subunits) + 0.0079397 Adenosylcobalamin + 0.26756 L-alanine + 0.0079397 S-Adenosyl-L-methionine + 0.1934 L-arginine + 0.14833 L-asparagine + 0.14833 L-aspartate + 41.2914 ATP + 0.0079397 calcium(2+) + 0.0079397 Chloride + 0.0085871 cardiolipin (tetraoctadecanoyl, n-C18:0) + 0.0085871 cardiolipin (14-methyl-hexadecanoyl, anteiso-C17) + 0.0085871 cardiolipin (15-methyl-hexadecanoyl, iso-C17) + 0.0079397 CoA + 0.0079397 Co2+ + 0.025039 core oligosaccharide lipid A + 0.026124 CTP + 0.0079397 Cu2+ + 0.056954 L-cysteine + 0.016126 dATP + 0.01075 dCTP + 0.01075 dGTP + DNA replication + 0.016126 dTTP + 0.0079397 FAD + 0.0079397 Fe2+ + 0.0079397 Fe3+ + 0.261 L-glutamine + 0.261 L-glutamate + 0.40933 Glycine + 0.0079397 Reduced glutathione + 0.042403 GTP + 41.257 H+ + 0.081948 L-histidine + 0.27043 L-isoleucine + 0.0079397 potassium + 0.02504 KDO(2)-lipid IV(A) with laurate + 0.34746 L-leucine + 0.3237 L-lysine + 0.1135 L-methionine + 0.0079397 magnesium + 0.0079397 Mn2+ + 0.0079397 Menaquinone 8 + 0.0079397 NAD+ + 0.0079397 NADP+ + 0.0085871 phosphatidylethanolamine (dioctadecanoyl, n-C18:0) + 0.0085871 Phosphatidylethanolamine (14-methyl-hexadecanoyl, anteiso-C17) + 0.0085871 Phosphatidylethanolamine (15-methyl-hexadecanoyl, iso-C17) + 0.0085871 Phosphatidylglycerol (dioctadecanoyl, n-C18:0) + 0.0085871 Phosphatidylglycerol (14-methyl-hexadecanoyl, anteiso-C17) + 0.0085871 Phosphatidylglycerol (15-methyl-hexadecanoyl, iso-C17) + 0.17619 L-phenylalanine + 0.0079397 Protoheme + 0.16103 L-proline + Protein biosynthesis + 0.0079397 Putrescine + 0.0079397 Pyridoxal 5-phosphate + 0.0079397 Ubiquinone-8 + 0.0079397 Riboflavin + RNA transcription + 0.21675 L-serine + 0.0079397 Siroheme + 0.0079397 sulfate + 0.0079397 Spermidine + 0.0079397 5,6,7,8-Tetrahydrofolate + 0.0079397 Thiamine diphosphate + 0.18684 L-threonine + 0.054496 L-tryptophan + 0.11104 L-tyrosine + 0.0018061 Undecaprenyl diphosphate + 0.028225 UTP + 0.30772 L-valine + 0.0079397 Zinc => 0.0072242 Peptidoglycan polymer (n-1 subunits) + 41.257 ADP + 0.0079397 apoprotein + Produced biomass + 0.0079397 Cobinamide + 0.0079397 5,6-Dimethylbenzimidazole + 45.354 H2O + 41.2491 phosphate + 0.1849 Diphosphate | cytosol | - | - | -